# Fatty acid degradation - Staphylothermus marinus
KEGG pathway smr00071
Organism: Staphylothermus marinus (Prokaryotes > Archaea > Thermoproteota > Staphylothermus)
The steps and any description are KEGG's general ones. This genome's genes are matched to them by orthology.
Class: Metabolism > Lipid metabolism

Reactions:
* 3-Oxohexanoyl-CoA <=> Butanoyl-CoA + Acetyl-CoA. Acetyl-CoA + Butanoyl-CoA <=> CoA + 3-Oxohexanoyl-CoA (R01177, EC 2.3.1.9). Catalysed by acetyl-CoA C-acetyltransferase: Smar_1425.
* Acetoacetyl-CoA <=> Acetyl-CoA. 2 Acetyl-CoA <=> CoA + Acetoacetyl-CoA (R00238, EC 2.3.1.9). Catalysed by acetyl-CoA C-acetyltransferase: Smar_1425.
* Primary alcohol <=> Aldehyde. Primary alcohol + NAD+ <=> Aldehyde + NADH + H+ (R00623, EC 1.1.1.1). Catalysed by alcohol dehydrogenase, propanol-preferring: Smar_1072.
